One subsystem of EMBL GEMs Rubritalea marina DSM 17716, a genome-scale metabolic model of Rubritalea marina DSM 17716: 10 reactions and 12 genes.
The model file names no subsystems; reactions are grouped by the subsystem or pathway that their identifiers have in BiGG, VMH, KEGG or MetaCyc, so a group may be only a fragment of its pathway.

1. Sulfate adenyltransferase, EC 2.7.7.4
   ATP + GTP + H2O + Sulfate => Adenosine 5'-phosphosulfate + GDP + Phosphate + Diphosphate  (cytosol)
   Genes: WP_018970127.1 or (WP_018970658.1 and WP_018970659.1)

2. Adenylyl-sulfate kinase, EC 2.7.1.25
   Adenosine 5'-phosphosulfate + ATP => ADP + H+ + 3'-Phosphoadenylyl sulfate  (cytosol)
   Genes: WP_018970660.1 or WP_018970693.1 or (WP_018970658.1 and WP_018970659.1)

3. Phosphoadenylyl-sulfate reductase (thioredoxin), EC 1.8.4.8
   3'-Phosphoadenylyl sulfate + Reduced thioredoxin => 2 H+ + Adenosine 3',5'-bisphosphate + Sulfite + Oxidized thioredoxin  (cytosol)
   Genes: WP_018969223.1 or WP_018970570.1 or (WP_018969223.1 and WP_018970570.1)

4. 3',5'-bisphosphate nucleotidase, EC 3.1.3.7
   H2O + Adenosine 3',5'-bisphosphate => AMP + Phosphate  (cytosol)

5. Cysteine synthase  Thiosulfate, EC 2.5.1.47, 2.5.1.49, 4.2.99.8
   O-Acetyl-L-serine + Reduced thioredoxin + Thiosulfate <=> Acetate + L-Cysteine + H+ + Sulfite + Oxidized thioredoxin  (cytosol)
   Genes: WP_018970773.1

6. Phosphoadenylyl-sulfate reductase (glutaredoxin), EC 1.8.4.8
   Glutaredoxin (reduced) + 3'-Phosphoadenylyl sulfate => Glutaredoxin (oxidized) + 2 H+ + Adenosine 3',5'-bisphosphate + Sulfite  (cytosol)
   Genes: WP_018969223.1

7. Serine O-acetyltransferase, EC 2.3.1.30
   Acetyl-CoA + L-Serine <=> O-Acetyl-L-serine + CoA  (cytosol)
   Genes: WP_018969432.1 or WP_018970497.1 or WP_018970517.1

8. Cysteine synthase, EC 2.5.1.65
   O-Acetyl-L-serine + Hydrogen sulfide => Acetate + L-Cysteine + H+  (cytosol)
   Genes: WP_018970773.1

9. Cysteine synthase, EC 2.5.1.47, 2.5.1.65
   O-Acetyl-L-serine + Hydrogen sulfide => Acetate + L-Cysteine  (cytosol)
   Genes: WP_018970773.1

10. O-acetyl-L-serine sulfhydrylase, EC 2.5.1.47
   O-Acetyl-L-serine + Thiosulfate => Acetate + S-Sulfo-L-cysteine  (cytosol)
   Genes: WP_018970773.1 or WP_018970978.1

Subsystem: Cysteine Metabolism